Organism: Roseivivax sediminis. Proteins placed by automatic annotation (unreviewed entries).

Member: 3-hydroxyacyl-CoA dehydrogenase (EC 1.1.1.35). Genes: SAMN04515678_101170 (A0A1I1SHH6), SAMN04515678_11287 (A0A1I2C2C0)
  a (3S)-3-hydroxyacyl-CoA + NAD(+) = a 3-oxoacyl-CoA + NADH + H(+) [RHEA:22432]

Pathway: fatty acid beta-oxidation (lipid metabolism) in Roseivivax sediminis.
